Pathway: Pyrimidine metabolism - Larimichthys crocea (large yellow croaker)
KEGG pathway lco00240
Organism: Larimichthys crocea (large yellow croaker) (Eukaryotes > Animals > Fishes > other Teleostei)
The steps and any description are KEGG's general ones. This genome's genes are matched to them by orthology.
Class: Metabolism > Nucleotide metabolism

## Pyrimidine degradation, uracil => beta-alanine, thymine => 3-aminoisobutanoate (module M00046, complete in this genome)
Step 1: Uracil <=> 5,6-Dihydrouracil. 5,6-Dihydrouracil + NADP+ <=> Uracil + NADPH + H+ (R00978, EC 1.3.1.2). Catalysed by dihydropyrimidine dehydrogenase (NADP+): dpydb (104933920).
Step 2: 5,6-Dihydrouracil <=> 3-Ureidopropionate. 5,6-Dihydrouracil + H2O <=> 3-Ureidopropionate (R02269, EC 3.5.2.2). Catalysed by dihydropyrimidinase: dpys (104923778).
Step 3: 3-Ureidopropionate => beta-Alanine. 3-Ureidopropionate + H2O <=> beta-Alanine + CO2 + Ammonia (R00905, EC 3.5.1.6). Catalysed by beta-ureidopropionase: upb1 (104926377).
Step 4: New starting compound: Thymine <=> (R)-5,6-Dihydrothymine. (R)-5,6-Dihydrothymine + NADP+ <=> Thymine + NADPH + H+ (R01415, EC 1.3.1.2). Catalysed by dihydropyrimidine dehydrogenase (NADP+): dpydb.
Step 5: (R)-5,6-Dihydrothymine <=> (R)-3-Ureidoisobutyrate. (R)-5,6-Dihydrothymine + H2O <=> (R)-3-Ureidoisobutyrate (R03055, EC 3.5.2.2). Catalysed by dihydropyrimidinase: dpys.
Step 6: (R)-3-Ureidoisobutyrate => (R)-3-Amino-2-methylpropanoate. (R)-3-Ureidoisobutyrate + H2O <=> (R)-3-Amino-2-methylpropanoate + CO2 + Ammonia (R04666, EC 3.5.1.6). Catalysed by beta-ureidopropionase: upb1.

## Pyrimidine deoxyribonucleotide biosynthesis, UDP => dTTP (module M00938, complete in this genome)
Step 1: UDP => dUDP. dUDP + Thioredoxin disulfide + H2O <=> Thioredoxin + UDP (R02018, EC 1.17.4.1). Catalysed by ribonucleoside-diphosphate reductase subunit M1: 104931438, 104919744; ribonucleoside-diphosphate reductase subunit M2: 104938413, rrm2b (104918649).
Step 2: dUDP <=> dUTP. ATP + dUDP <=> ADP + dUTP (R02331, EC 2.7.4.6). Catalysed by nucleoside-diphosphate kinase: 104937772, nme6 (104922434), nme7 (104936825), nme2a (104929282), nme4 (104930348), nme3 (104930331); adenylate/nucleoside-diphosphate kinase: ak9 (104922017).
Step 3: dUTP => dUMP. dUTP + H2O <=> dUMP + Diphosphate (R02100, EC 3.6.1.23). Catalysed by dUTP diphosphatase: dut (104920320).
Step 4: dUMP => dTMP. dUMP + 5,10-Methylenetetrahydrofolate <=> Dihydrofolate + dTMP (R02101, EC 2.1.1.45). Catalysed by thymidylate synthase: tyms (104929557).
Step 5: dTMP => dTDP. ATP + dTMP <=> ADP + dTDP (R02094, EC 2.7.4.9). Catalysed by dTMP kinase: dtymk (104926019).
Step 6: dTDP <=> dTTP. ATP + dTDP <=> ADP + dTTP (R02093, EC 2.7.4.6). Catalysed by nucleoside-diphosphate kinase: 104937772, nme6, nme7, nme2a, nme4, nme3; adenylate/nucleoside-diphosphate kinase: ak9.

## Pyrimidine ribonucleotide biosynthesis, UMP => UDP/UTP,CDP/CTP (module M00052, complete in this genome)
Step 1: UMP <=> UDP. ATP + UMP <=> ADP + UDP (R00158, EC 2.7.4.14). Catalysed by UMP-CMP kinase: cmpk1 (109138539).
Step 2: UDP <=> UTP. ATP + UDP <=> ADP + UTP (R00156, EC 2.7.4.6). Catalysed by nucleoside-diphosphate kinase: 104937772, nme6, nme7, nme2a, nme4, nme3; adenylate/nucleoside-diphosphate kinase: ak9.
Step 3: UTP => CTP. ATP + UTP + Ammonia <=> ADP + Orthophosphate + CTP (R00571, EC 6.3.4.2). Catalysed by CTP synthase: ctps1a (104924887), 104919591. Alternatively: ATP + UTP + L-Glutamine + H2O <=> ADP + Orthophosphate + CTP + L-Glutamate (R00573, EC 6.3.4.2). Catalysed by CTP synthase: ctps1a, 104919591.
Step 4: CTP <=> CDP. ATP + CDP <=> ADP + CTP (R00570, EC 2.7.4.6). Catalysed by nucleoside-diphosphate kinase: 104937772, nme6, nme7, nme2a, nme4, nme3; adenylate/nucleoside-diphosphate kinase: ak9.

## Deoxyribonucleotide biosynthesis, ADP/GDP/CDP/UDP => dATP/dGTP/dCTP/dUTP (module M00053, complete in this genome)
Step 1: ADP => dADP. dADP + Thioredoxin disulfide + H2O <=> Thioredoxin + ADP (R02017, EC 1.17.4.1). Catalysed by ribonucleoside-diphosphate reductase subunit M1: 104931438, 104919744; ribonucleoside-diphosphate reductase subunit M2: 104938413, rrm2b.
Step 2: dADP => dATP. ATP + dADP <=> ADP + dATP (R01137, EC 2.7.4.6). Catalysed by nucleoside-diphosphate kinase: 104937772, nme6, nme7, nme2a, nme4, nme3; adenylate/nucleoside-diphosphate kinase: ak9.
Step 3: New starting compound: GDP => dGDP. dGDP + Thioredoxin disulfide + H2O <=> GDP + Thioredoxin (R02019, EC 1.17.4.1). Catalysed by ribonucleoside-diphosphate reductase subunit M1: 104931438, 104919744; ribonucleoside-diphosphate reductase subunit M2: 104938413, rrm2b.
Step 4: dGDP => dGTP. ATP + dGDP <=> ADP + dGTP (R01857, EC 2.7.4.6). Catalysed by nucleoside-diphosphate kinase: 104937772, nme6, nme7, nme2a, nme4, nme3; adenylate/nucleoside-diphosphate kinase: ak9.
Step 5: New starting compound: CDP => dCDP. dCDP + Thioredoxin disulfide + H2O <=> Thioredoxin + CDP (R02024, EC 1.17.4.1). Catalysed by ribonucleoside-diphosphate reductase subunit M1: 104931438, 104919744; ribonucleoside-diphosphate reductase subunit M2: 104938413, rrm2b.
Step 6: dCDP <=> dCTP. ATP + dCDP <=> ADP + dCTP (R02326, EC 2.7.4.6). Catalysed by nucleoside-diphosphate kinase: 104937772, nme6, nme7, nme2a, nme4, nme3; adenylate/nucleoside-diphosphate kinase: ak9.
Step 7: New starting compound: UDP => dUDP. Reaction R02018 (104931438, 104919744, 104938413, rrm2b), as in step 1 of module M00938.
Step 8: dUDP <=> dUTP. Reaction R02331 (104937772, nme6, nme7, nme2a, nme4, nme3, ak9), as in step 2 of module M00938.

## De novo pyrimidine biosynthesis, glutamine (+ PRPP) => UMP (module M00051, partly present)
Step 1: L-Glutamine => Carbamoyl phosphate. 2 ATP + L-Glutamine + HCO3- + H2O <=> 2 ADP + Orthophosphate + L-Glutamate + Carbamoyl phosphate (R00575, EC 6.3.5.5). Catalysed by carbamoyl-phosphate synthase / aspartate carbamoyltransferase / dihydroorotase: cad (104928828).
Step 2: Carbamoyl phosphate => N-Carbamoyl-L-aspartate. Carbamoyl phosphate + L-Aspartate <=> Orthophosphate + N-Carbamoyl-L-aspartate (R01397, EC 2.1.3.2). Catalysed by carbamoyl-phosphate synthase / aspartate carbamoyltransferase / dihydroorotase: cad.
Step 3: N-Carbamoyl-L-aspartate <=> (S)-Dihydroorotate. (S)-Dihydroorotate + H2O <=> N-Carbamoyl-L-aspartate (R01993, EC 3.5.2.3). Catalysed by carbamoyl-phosphate synthase / aspartate carbamoyltransferase / dihydroorotase: cad.
Step 4: (S)-Dihydroorotate <=> Orotate. (S)-Dihydroorotate + Quinone <=> Orotate + Hydroquinone (R01868, EC 1.3.5.2). Catalysed by dihydroorotate dehydrogenase: dhodh (104919261).
Step 5: Orotate + 5-Phospho-alpha-D-ribose 1-diphosphate <=> Orotidine 5'-phosphate. Orotidine 5'-phosphate + Diphosphate <=> Orotate + 5-Phospho-alpha-D-ribose 1-diphosphate (R01870, EC 2.4.2.10). Catalysed by uridine monophosphate synthetase: umps (104919607).
Step 6: Orotidine 5'-phosphate => UMP. Orotidine 5'-phosphate <=> UMP + CO2 (R00965, EC 4.1.1.23). Catalysed by uridine monophosphate synthetase: umps.

## Further reactions
  UMP => Uridine. UMP + H2O <=> Uridine + Orthophosphate (R00963, EC 3.1.3.5). Catalysed by 5'-nucleotidase: nt5c1aa (104926996), nt5c1bb (104934377), 104935125, nt5c2l1 (104923857), nt5m (104929197), nt5c2b (104921615), 104924658, nt5c2a (104935159); 5'-nucleotidase: nt5e (104928537), 104922149.
  Uridine => UMP. ATP + Uridine <=> ADP + UMP (R00964, EC 2.7.1.48). Catalysed by uridine kinase: uck1 (104924484), uck2b (104935075), uck2a (104921745), uckl1b (104935712), 104928831, uckl1a (104933011).
  Uracil <=> Pseudouridine 5'-phosphate. Uracil + D-Ribose 5-phosphate <=> Pseudouridine 5'-phosphate + H2O (R01055, EC 4.2.1.70). Catalysed by pseudouridylate synthase / pseudouridine kinase: zgc:136858 (104940690).
  Uridine => UMP. UTP + Uridine <=> UDP + UMP (R00967). Catalysed by uridine kinase: uck1, uck2b, uck2a, uckl1b, 104928831, uckl1a.
  Uridine => UMP. GTP + Uridine <=> GDP + UMP (R00968, EC 2.7.1.48). Catalysed by uridine kinase: uck1, uck2b, uck2a, uckl1b, 104928831, uckl1a.
  Uridine => UMP. ITP + Uridine <=> IDP + UMP (R00970). Catalysed by uridine kinase: uck1, uck2b, uck2a, uckl1b, 104928831, uckl1a.
  Uridine <=> Uracil. Uridine + Orthophosphate <=> Uracil + alpha-D-Ribose 1-phosphate (R01876, EC 2.4.2.3). Catalysed by uridine phosphorylase: upp2 (104920072), upp1 (104940328).
  Uridine => UMP. dGTP + Uridine <=> dGDP + UMP (R01880). Catalysed by uridine kinase: uck1, uck2b, uck2a, uckl1b, 104928831, uckl1a.
  Uridine => UMP. dTTP + Uridine <=> dTDP + UMP (R02097). Catalysed by uridine kinase: uck1, uck2b, uck2a, uckl1b, 104928831, uckl1a.
  Uridine => UMP. dCTP + Uridine <=> dCDP + UMP (R02327). Catalysed by uridine kinase: uck1, uck2b, uck2a, uckl1b, 104928831, uckl1a.
  Uridine => UMP. dUTP + Uridine <=> dUDP + UMP (R02332). Catalysed by uridine kinase: uck1, uck2b, uck2a, uckl1b, 104928831, uckl1a.
  UDP => UMP. UDP + H2O <=> UMP + Orthophosphate (R00155, EC 3.6.1.5, 3.6.1.6). Catalysed by apyrase: entpd3 (104934031), entpd1 (104924305); ectonucleoside triphosphate diphosphohydrolase 5/6: entpd5b (104919812), entpd5a (104921415), entpd6 (104936920); soluble calcium-activated nucleotidase 1: cant1b (104922273), cant1a (104925070); ectonucleoside triphosphate diphosphohydrolase 4: entpd4 (104934622).
  dUMP => dUDP. ATP + dUMP <=> ADP + dUDP (R02098, EC 2.7.4.9). Catalysed by dTMP kinase: dtymk.
  dUMP => Deoxyuridine. dUMP + H2O <=> Deoxyuridine + Orthophosphate (R02102, EC 3.1.3.5, 3.1.3.89). Catalysed by 5'-nucleotidase: nt5c1aa, nt5c1bb, 104935125, nt5c2l1, nt5m, nt5c2b, 104924658, nt5c2a; 5'-deoxynucleotidase: hddc2 (104925639); 5'-nucleotidase: nt5e, 104922149.
  Deoxyuridine => dUMP. ATP + Deoxyuridine <=> ADP + dUMP (R02099, EC 2.7.1.21). Catalysed by thymidine kinase: tk2 (104935913), tk1 (104930266).
  Deoxyuridine <=> Uracil. Deoxyuridine + Orthophosphate <=> Uracil + 2-Deoxy-D-ribose 1-phosphate (R02484, EC 2.4.2.3, 2.4.2.4). Catalysed by uridine phosphorylase: upp2, upp1; thymidine phosphorylase: tymp (104939763).
  dTMP => Thymidine. dTMP + H2O <=> Thymidine + Orthophosphate (R01569, EC 3.1.3.5, 3.1.3.89). Catalysed by 5'-nucleotidase: nt5c1aa, nt5c1bb, 104935125, nt5c2l1, nt5m, nt5c2b, 104924658, nt5c2a; 5'-deoxynucleotidase: hddc2; 5'-nucleotidase: nt5e, 104922149.
  Thymidine => dTMP. ATP + Thymidine <=> ADP + dTMP (R01567, EC 2.7.1.21). Catalysed by thymidine kinase: tk2, tk1.
  Thymidine <=> Thymine + 2-Deoxy-D-ribose 1-phosphate. Thymidine + Orthophosphate <=> Thymine + 2-Deoxy-D-ribose 1-phosphate (R01570, EC 2.4.2.4). Catalysed by thymidine phosphorylase: tymp.
  dTDP => dTMP. dTDP + H2O <=> dTMP + Orthophosphate (R02092, EC 3.6.1.5). Catalysed by apyrase: entpd3, entpd1.
  dTTP => dTDP. dTTP + H2O <=> dTDP + Orthophosphate (R02095, EC 3.6.1.5). Catalysed by apyrase: entpd3, entpd1.
  dTTP => dTMP. dTTP + H2O <=> dTMP + Diphosphate (R11323, EC 3.6.1.9, 3.6.1.-). Catalysed by ectonucleotide pyrophosphatase/phosphodiesterase family member 1/3: 104935368, enpp1 (104931240); putative bifunctional nucleoside triphosphate pyrophosphatase / methyltransferase: asmtl (104926305).
  UTP => UDP. UTP + H2O <=> UDP + Orthophosphate (R00159, EC 3.6.1.5). Catalysed by apyrase: entpd3, entpd1.
  UTP => UMP. UTP + H2O <=> UMP + Diphosphate (R00662, EC 3.6.1.9, 3.6.1.-). Catalysed by ectonucleotide pyrophosphatase/phosphodiesterase family member 1/3: 104935368, enpp1; putative bifunctional nucleoside triphosphate pyrophosphatase / methyltransferase: asmtl.
  CTP => CMP. CTP + H2O <=> CMP + Diphosphate (R00515, EC 3.6.1.9, 3.6.1.-). Catalysed by ectonucleotide pyrophosphatase/phosphodiesterase family member 1/3: 104935368, enpp1; putative bifunctional nucleoside triphosphate pyrophosphatase / methyltransferase: asmtl.
  Cytidine => CMP. ATP + Cytidine <=> ADP + CMP (R00513, EC 2.7.1.48). Catalysed by uridine kinase: uck1, uck2b, uck2a, uckl1b, 104928831, uckl1a.
  CMP => Cytidine. CMP + H2O <=> Cytidine + Orthophosphate (R00511, EC 3.1.3.5, 3.1.3.91). Catalysed by 5'-nucleotidase: nt5c1aa, nt5c1bb, 104935125, nt5c2l1, nt5m, nt5c2b, 104924658, nt5c2a; 5'-nucleotidase: nt5e, 104922149; 7-methylguanosine nucleotidase: nt5c3a (104930170), 104930982, nt5c3b (104926108).
  Cytidine => CMP. UTP + Cytidine <=> UDP + CMP (R00516). Catalysed by uridine kinase: uck1, uck2b, uck2a, uckl1b, 104928831, uckl1a.
  CMP <=> CDP. ATP + CMP <=> ADP + CDP (R00512, EC 2.7.4.14). Catalysed by UMP-CMP kinase: cmpk1.
  CDP => CMP. CDP + H2O <=> CMP + Orthophosphate (R00514, EC 3.6.1.5). Catalysed by apyrase: entpd3, entpd1.
  dCTP => dCMP. dCTP + H2O <=> dCMP + Diphosphate (R01668, EC 3.6.1.12). Catalysed by dCTP diphosphatase: dctpp1 (104917965).
  dCMP => dUMP. dCMP + H2O <=> dUMP + Ammonia (R01663, EC 3.5.4.12). Catalysed by dCMP deaminase: dctd (104939975).
  dCMP => Deoxycytidine. dCMP + H2O <=> Deoxycytidine + Orthophosphate (R01664, EC 3.1.3.5, 3.1.3.89). Catalysed by 5'-nucleotidase: nt5c1aa, nt5c1bb, 104935125, nt5c2l1, nt5m, nt5c2b, 104924658, nt5c2a; 5'-deoxynucleotidase: hddc2; 5'-nucleotidase: nt5e, 104922149.
  Deoxycytidine => dCMP. ATP + Deoxycytidine <=> ADP + dCMP (R01666, EC 2.7.1.74). Catalysed by deoxycitidine/deoxyadenosine/deoxyguanosine kinase: dck (104922470), zgc:110540 (104932480).
  dCMP <=> dCDP. ATP + dCMP <=> ADP + dCDP (R01665, EC 2.7.4.14). Catalysed by UMP-CMP kinase: cmpk1.
  2'-Deoxy-5-hydroxymethylcytidine-5'-diphosphate => 2'-Deoxy-5-hydroxymethylcytidine-5'-triphosphate. 2'-Deoxy-5-hydroxymethylcytidine-5'-diphosphate + ATP <=> 2'-Deoxy-5-hydroxymethylcytidine-5'-triphosphate + ADP (R00139, EC 2.7.4.6). Catalysed by nucleoside-diphosphate kinase: 104937772, nme6, nme7, nme2a, nme4, nme3.
  Deoxycytidine => Deoxyuridine. Deoxycytidine + H2O <=> Deoxyuridine + Ammonia (R02485, EC 3.5.4.5). Catalysed by cytidine deaminase: cdab (104939179), zgc:103586 (104927619).
  Cytidine => CMP. GTP + Cytidine <=> GDP + CMP (R00517, EC 2.7.1.48). Catalysed by uridine kinase: uck1, uck2b, uck2a, uckl1b, 104928831, uckl1a.
  Cytidine => CMP. dATP + Cytidine <=> dADP + CMP (R01548). Catalysed by uridine kinase: uck1, uck2b, uck2a, uckl1b, 104928831, uckl1a.
  Cytidine => Uridine. Cytidine + H2O <=> Uridine + Ammonia (R01878, EC 3.5.4.5). Catalysed by cytidine deaminase: cdab, zgc:103586.
  Cytidine => CMP. dGTP + Cytidine <=> dGDP + CMP (R02091). Catalysed by uridine kinase: uck1, uck2b, uck2a, uckl1b, 104928831, uckl1a.
  Cytidine => CMP. dCTP + Cytidine <=> dCDP + CMP (R02371). Catalysed by uridine kinase: uck1, uck2b, uck2a, uckl1b, 104928831, uckl1a.
  Cytidine => CMP. dUTP + Cytidine <=> dUDP + CMP (R02372). Catalysed by uridine kinase: uck1, uck2b, uck2a, uckl1b, 104928831, uckl1a.
  CTP => CDP. CTP + H2O <=> CDP + Orthophosphate (R00569, EC 3.6.1.5). Catalysed by apyrase: entpd3, entpd1.
  P1,P4-Bis(5'-uridyl) tetraphosphate => UTP. P1,P4-Bis(5'-uridyl) tetraphosphate + H2O <=> UTP + UMP (R00969, EC 3.6.1.17). Catalysed by bis(5'-nucleosidyl)-tetraphosphatase: nudt2 (104928938).
  Pseudouridine => Pseudouridine 5'-phosphate. ATP + Pseudouridine <=> ADP + Pseudouridine 5'-phosphate (R03315, EC 2.7.1.83). Catalysed by pseudouridylate synthase / pseudouridine kinase: zgc:136858.

## Compounds on the reference map, across all species
UDP; DNA; RNA; CMP; CTP; L-Glutamine; UTP; Urea; beta-Alanine; UMP; Uracil; CDP; 5-Phospho-alpha-D-ribose 1-diphosphate; Carbamoyl phosphate; Thymine; Thymidine; 3-Oxopropanoate; dCMP; Orotate; Uridine; (S)-Dihydroorotate; dTDP; dTMP; dUMP; Cytosine; Malonate; 5,6-Dihydrouracil; N-Carbamoyl-L-aspartate; dCTP; dTTP; dUTP; Cytidine; Deoxyuridine; 2-Deoxy-D-ribose 1-phosphate; dCDP; Barbiturate; Deoxycytidine; 3',5'-Cyclic CMP; 3-Hydroxypropanoate; Orotidine 5'-phosphate; Pseudouridine 5'-phosphate; (R)-3-Amino-2-methylpropanoate; dUDP; 3'-UMP; Carbamate; Pseudouridine; Methylmalonate; 2',3'-Cyclic CMP; 2',3'-Cyclic UMP; 5-Methylcytosine; 3-Ureidopropionate; 5-Hydroxymethyldeoxycytidylate; 5-Methylbarbiturate; 3'-CMP; P1,P4-Bis(5'-uridyl) tetraphosphate; 2'-Deoxy-5-hydroxymethylcytidine-5'-diphosphate; 2'-Deoxy-5-hydroxymethylcytidine-5'-triphosphate; 3-Oxo-3-ureidopropanoate; (Z)-3-Ureidoacrylate peracid; (Z)-3-Peroxyaminoacrylate; Aminoacrylate; Ureidoacrylate; 3-Oxo-3-ureidoisobutyrate; (R)-5,6-Dihydrothymine; (R)-3-Ureidoisobutyrate; 3',5'-Cyclic UMP

## Modules complete in this genome
  Pyrimidine degradation, uracil => beta-alanine, thymine => 3-aminoisobutanoate (M00046)
  Pyrimidine ribonucleotide biosynthesis, UMP => UDP/UTP,CDP/CTP (M00052)
  Deoxyribonucleotide biosynthesis, ADP/GDP/CDP/UDP => dATP/dGTP/dCTP/dUTP (M00053)
  Pyrimidine deoxyribonucleotide biosynthesis, UDP => dTTP (M00938)

## Related pathways
  Pentose phosphate pathway; Arginine biosynthesis; Alanine, aspartate and glutamate metabolism; Valine, leucine and isoleucine degradation; beta-Alanine metabolism
